Organism: Pseudomonas linyingensis. Proteins placed by automatic annotation (unreviewed entries).

Member: 3-phospho-D-glycerate guanylyltransferase (EC 2.7.7.106). Genes: fbiD (SAMN05216201_11084, A0A1H6ZJG4)
  (2R)-3-phosphoglycerate + GTP + H(+) = 3-[(R)-glyceryl]-diphospho-5'-guanosine + diphosphate [RHEA:63440]

Pathway: coenzyme F420 biosynthesis (cofactor biosynthesis) in Pseudomonas linyingensis.
